A KEGG organism pathway
Organism: Megasphaera hexanoica (Prokaryotes > Bacteria > other Bacillota > Megasphaera)
Derived from the reference map by orthology, which does not show that the pathway is active here.

Reactions:
  Propanoyl-CoA <=> Propenoyl-CoA. Electron-transferring flavoprotein + Propanoyl-CoA <=> Reduced electron-transferring flavoprotein + Propenoyl-CoA (R04432, EC 1.3.8.1). Catalysed by butyryl-CoA dehydrogenase: ACT01_10950, ACT01_02990.
  5,6-Dihydrouracil <=> 3-Ureidopropionate. 5,6-Dihydrouracil + H2O <=> 3-Ureidopropionate (R02269, EC 3.5.2.2). Catalysed by dihydropyrimidinase: ACT01_13645.
  3-Ureidopropionate <=> beta-Alanine. 3-Ureidopropionate + H2O <=> beta-Alanine + CO2 + Ammonia (R00905, EC 3.5.1.6). Catalysed by beta-ureidopropionase: ACT01_13475, ACT01_12085.
  3-Aminopropanal => beta-Alanine. 3-Aminopropanal + NAD+ + H2O <=> beta-Alanine + NADH + H+ (R00904, EC 1.2.1.3). Catalysed by aldehyde dehydrogenase (NAD+): ACT01_13225.
  4-Aminobutyraldehyde => 4-Aminobutanoate. 4-Aminobutyraldehyde + NAD+ + H2O <=> 4-Aminobutanoate + NADH + H+ (R02549, EC 1.2.1.3). Catalysed by aldehyde dehydrogenase (NAD+): ACT01_13225.

Compounds on the reference map, across all species:
Acetyl-CoA; L-Aspartate; Malonyl-CoA; beta-Alanine; Propanoyl-CoA; Uracil; L-Histidine; 3-Oxopropanoate; Spermidine; 4-Aminobutanoate; Malonate; Carnosine; 5,6-Dihydrouracil; 4-Aminobutyraldehyde; Spermine; Propynoate; Pantothenate; Propenoyl-CoA; 1,3-Diaminopropane; 3-Hydroxypropanoate; N-Acetyl-beta-alanine; beta-Alanyl-N(pi)-methyl-L-histidine; beta-Alanyl-CoA; 3-Ureidopropionate; D-4'-Phosphopantothenate; Quinolinate; beta-Alanyl-L-arginine; beta-Alanyl-L-lysine; 3-Aminopropanal; 3-Hydroxypropionyl-CoA; beta-Nitropropanoate; 3-Aminopropiononitrile

The pathway described above: beta-Alanine metabolism - Megasphaera hexanoica
KEGG pathway mhw00410
Class: Metabolism > Metabolism of other amino acids

Related pathways:
  Fatty acid biosynthesis; Pyrimidine metabolism; Alanine, aspartate and glutamate metabolism; Arginine and proline metabolism; Cyanoamino acid metabolism; Propanoate metabolism; Pantothenate and CoA biosynthesis
